capsanthin and capsorubin biosynthesis in Minicystis rosea
Subsystem of Minicystis-rosea (paromita98/RECONSTRUCTION-OF-GENOME-SCALE-METABOLIC-MODEL), a genome-scale metabolic model of Minicystis rosea. It holds 4 reactions and 1 gene.

1. zeaxanthin,NADH:oxygen oxidoreductase (rxn04755_c0), EC 1.14.15.21, 1.14.13.90
   H+ + O2 + NADH + Zeaxanthin => H2O + NAD + Antheraxanthin  (cytosol)
   Genes: NZ_CP016211_1_14469447_14468326

2. zeaxanthin,NADH:oxygen oxidoreductase (rxn04756_c0), EC 1.14.15.21, 1.14.13.90
   H+ + O2 + NADH + Antheraxanthin => H2O + NAD + Violaxanthin  (cytosol)
   Genes: NZ_CP016211_1_14469447_14468326

3. zeaxanthin,NAD(P)H:oxygen oxidoreductase (rxn04979_c0), EC 1.14.15.21, 1.14.13.90
   H+ + O2 + NADPH + Antheraxanthin => H2O + NADP + Violaxanthin  (cytosol)
   Genes: NZ_CP016211_1_14469447_14468326

4. zeaxanthin,NADPH:oxygen oxidoreductase (rxn04978_c0), EC 1.14.15.21, 1.14.13.90
   H+ + O2 + NADPH + Zeaxanthin => H2O + NADP + Antheraxanthin  (cytosol)
   Genes: NZ_CP016211_1_14469447_14468326